# holocarboxylase synthetase deficiency pathway

Organism: Pan paniscus
Source: Rat Genome Database Pathway Ontology annotations
Evidence codes: ISO sequence orthology

The neonatal form of multiple carboxylase deficiency due to defects in holocarboxylase synthetase, the enzyme catalyzing the covalent attachment of biotin to biotin-dependent carboxylases.

Genes annotated directly (3):
- BTD (biotinidase): ISO from SMPDB
- HLCS (holocarboxylase synthetase): ISO from SMPDB
- SPCS1 (signal peptidase complex subunit 1): ISO from SMPDB

Identifier: PW:0002255
Synonyms: Biotin-(propionyl-CoA-carboxylase) ligase deficiency pathway; multiple carboxylase deficiency (neonatal onset) pathway
Parent terms: is a multiple carboxylase deficiency pathway
